Purine nucleoside salvage in Nocardia asteroides NBRC 15531

Class: Purine metabolism. Proteins placed by automatic annotation (unreviewed entries).

Member: purine-nucleoside phosphorylase (EC 2.4.2.1). Genes: punA (NCAST_37_00640, U5ECA4)
  a purine 2'-deoxy-D-ribonucleoside + phosphate = a purine nucleobase + 2-deoxy-alpha-D-ribose 1-phosphate [RHEA:36431]
